A KEGG organism pathway
Organism: Carya illinoinensis (pecan) (Eukaryotes > Plants > Eudicots > Walnut family)
Genes are placed on KEGG's reference pathway by orthology. The organism may not use every step.

Reaction sequence 1 (genes listed for only part of it)
Step 1: (9Z,12Z,15Z)-Octadecatrienoic acid => 13(S)-HPOT. (9Z,12Z,15Z)-Octadecatrienoic acid + Oxygen <=> 13(S)-HPOT (R07869, EC 1.13.11.12). Catalysed by lipoxygenase: 122309741, 122279742, 122280673, 122291432, 122291544, 122291546, 122292175, 122292176, 122293185, 122293511, 122294211.
Step 2: 13(S)-HPOT => (9Z,15Z)-(13S)-12,13-Epoxyoctadeca-9,11,15-trienoic acid. 13(S)-HPOT <=> (9Z,15Z)-(13S)-12,13-Epoxyoctadeca-9,11,15-trienoic acid + H2O (R07863, EC 4.2.1.92). Catalysed by hydroperoxide dehydratase: 122310537, 122297462, 122299636.
Step 3: (9Z,15Z)-(13S)-12,13-Epoxyoctadeca-9,11,15-trienoic acid <=> (9S,13S,15Z)-12-Oxophyto-10,15-dienoate (R03402, EC 5.3.99.6). Catalysed by allene oxide cyclase: 122302791, 122302792, 122308089, 122309351.
Step 4: (9S,13S,15Z)-12-Oxophyto-10,15-dienoate => (9S,13S,15Z)-12-Oxo-10,11-dihydrophyto-15-enoate. (9S,13S,15Z)-12-Oxo-10,11-dihydrophyto-15-enoate + NADP+ <=> (9S,13S,15Z)-12-Oxophyto-10,15-dienoate + NADPH + H+ (R03401, EC 1.3.1.42). Catalysed by 12-oxophytodienoic acid reductase: 122302384, 122302386, 122302500, 122306116, 122306655, 122307044, 122307561, 122307562, 122307926, 122307976, 122307986, 122293376.
Step 5: (9S,13S,15Z)-12-Oxo-10,11-dihydrophyto-15-enoate => OPC8-CoA. ATP + (9S,13S,15Z)-12-Oxo-10,11-dihydrophyto-15-enoate + CoA <=> AMP + Diphosphate + OPC8-CoA (R07887, EC 6.2.1.-). Catalysed by OPC-8:0 CoA ligase 1: 122315768, 122316867, 122319319.
Step 6: OPC8-CoA => trans-2-Enoyl-OPC8-CoA. Reaction R07888. No gene is listed for this step.
Step 7: trans-2-Enoyl-OPC8-CoA => 3-Oxo-OPC8-CoA. 3-Hydroxy-OPC8-CoA <=> trans-2-Enoyl-OPC8-CoA + H2O (R07889, EC 4.2.1.17). Catalysed by enoyl-CoA hydratase/3-hydroxyacyl-CoA dehydrogenase: 122300415, 122300416, 122304953, 122318671, 122318683, 122308273. Alternatively: 3-Hydroxy-OPC8-CoA + NAD+ <=> 3-Oxo-OPC8-CoA + NADH + H+ (R07890, EC 1.1.1.211, 1.1.1.35). Catalysed by enoyl-CoA hydratase/3-hydroxyacyl-CoA dehydrogenase: 122300415, 122300416, 122304953, 122318671, 122318683, 122308273.
Step 8: 3-Oxo-OPC8-CoA => OPC6-CoA. OPC6-CoA + Acetyl-CoA <=> CoA + 3-Oxo-OPC8-CoA (R07891, EC 2.3.1.16). Catalysed by acetyl-CoA acyltransferase 1: 122300300, 122316426, 122303719.
Step 9: OPC6-CoA => trans-2-Enoyl-OPC6-CoA. Reaction R07892. No gene is listed for this step.
Step 10: trans-2-Enoyl-OPC6-CoA => 3-Oxo-OPC6-CoA. 3-Hydroxy-OPC6-CoA <=> trans-2-Enoyl-OPC6-CoA + H2O (R07893, EC 4.2.1.17). Catalysed by enoyl-CoA hydratase/3-hydroxyacyl-CoA dehydrogenase: 122300415, 122300416, 122304953, 122318671, 122318683, 122308273. Alternatively: 3-Hydroxy-OPC6-CoA + NAD+ <=> 3-Oxo-OPC6-CoA + NADH + H+ (R07894, EC 1.1.1.211, 1.1.1.35). Catalysed by enoyl-CoA hydratase/3-hydroxyacyl-CoA dehydrogenase: 122300415, 122300416, 122304953, 122318671, 122318683, 122308273.
Step 11: 3-Oxo-OPC6-CoA => OPC4-CoA. OPC4-CoA + Acetyl-CoA <=> CoA + 3-Oxo-OPC6-CoA (R07895, EC 2.3.1.16). Catalysed by acetyl-CoA acyltransferase 1: 122300300, 122316426, 122303719.
Step 12: OPC4-CoA => trans-2-Enoyl-OPC4-CoA. Reaction R07896. No gene is listed for this step.
Step 13: trans-2-Enoyl-OPC4-CoA => 3-Oxo-OPC4-CoA. 3-Hydroxy-OPC4-CoA <=> trans-2-Enoyl-OPC4-CoA + H2O (R07897, EC 4.2.1.17). Catalysed by enoyl-CoA hydratase/3-hydroxyacyl-CoA dehydrogenase: 122300415, 122300416, 122304953, 122318671, 122318683, 122308273. Alternatively: 3-Hydroxy-OPC4-CoA + NAD+ <=> 3-Oxo-OPC4-CoA + NADH + H+ (R07898, EC 1.1.1.211, 1.1.1.35). Catalysed by enoyl-CoA hydratase/3-hydroxyacyl-CoA dehydrogenase: 122300415, 122300416, 122304953, 122318671, 122318683, 122308273.
Step 14: 3-Oxo-OPC4-CoA => (+)-7-Isojasmonic acid CoA. (+)-7-Isojasmonic acid CoA + Acetyl-CoA <=> CoA + 3-Oxo-OPC4-CoA (R07899, EC 2.3.1.16). Catalysed by acetyl-CoA acyltransferase 1: 122300300, 122316426, 122303719.
Step 15: (+)-7-Isojasmonic acid CoA => (+)-7-Isojasmonic acid. Reaction R07902. No gene is listed for this step.

Further reactions
  (9Z,12Z,15Z)-Octadecatrienoic acid => 9(S)-HPOT. (9Z,12Z,15Z)-Octadecatrienoic acid + Oxygen <=> 9(S)-HPOT (R07864, EC 1.13.11.12). Catalysed by lipoxygenase: 122309741, 122279742, 122280673, 122291432, 122291544, 122291546, 122292175, 122292176, 122293185, 122293511, 122294211.
  9(S)-HPOT => 9,10-EOT. 9(S)-HPOT <=> 9,10-EOT + H2O (R07865, EC 4.2.1.92). Catalysed by hydroperoxide dehydratase: 122310537, 122297462, 122299636.
  9(S)-HPOT => 3,6-Nonadienal + 9-Oxononanoic acid. 9(S)-HPOT <=> 9-Oxononanoic acid + 3,6-Nonadienal (R07868). Catalysed by hydroperoxide lyase: 122307330.
  (9Z,12Z,15Z)-Octadecatrienoic acid => 2(R)-HPOT. (9Z,12Z,15Z)-Octadecatrienoic acid + Oxygen <=> 2(R)-HPOT (R12775, EC 1.13.11.92). Catalysed by fatty acid alpha-dioxygenase: 122296327, 122299163, 122306874, 122308147.
  13(S)-HPOT => 3-Hexenal + 12-Oxo-9(Z)-dodecenoic acid. 13(S)-HPOT <=> 12-Oxo-9(Z)-dodecenoic acid + 3-Hexenal (R07870). Catalysed by hydroperoxide lyase: 122307330.
  3-Hexenal => 3-Hexenol. 3-Hexenal + NADH + H+ <=> 3-Hexenol + NAD+ (R10783, EC 1.1.1.1). Catalysed by alcohol dehydrogenase class-P: 122295351, 122295352, 122295353, 122295354.
  9-Hydroxy-12-oxo-10(E),15(Z)-octadecadienoic acid => 9-Hydroxy-12-oxo-15(Z)-octadecenoic acid. 9-Hydroxy-12-oxo-10(E),15(Z)-octadecadienoic acid + NADPH + H+ <=> 9-Hydroxy-12-oxo-15(Z)-octadecenoic acid + NADP+ (R12141, EC 1.3.1.-). Catalysed by chloroplastic oxoene reductase: 122295084, 122291900, 122291902, 122292256, 122294332, 122294333.
  (-)-Jasmonic acid => Methyl jasmonate. S-Adenosyl-L-methionine + (-)-Jasmonic acid <=> S-Adenosyl-L-homocysteine + Methyl jasmonate (R05759, EC 2.1.1.141). Catalysed by jasmonate O-methyltransferase: 122316986.
  Phosphatidylcholine => (9Z,12Z,15Z)-Octadecatrienoic acid. Phosphatidylcholine + H2O <=> 1-Acyl-sn-glycero-3-phosphocholine + (9Z,12Z,15Z)-Octadecatrienoic acid (R07859, EC 3.1.1.4). Catalysed by secretory phospholipase A2: 122310206, 122312401, 122314063; TAG lipase / steryl ester hydrolase / phospholipase A2 / LPA acyltransferase: 122279149, 122275268.
  Phosphatidylcholine => (9Z,12Z,15Z)-Octadecatrienoic acid. Phosphatidylcholine + H2O <=> 2-Acyl-sn-glycero-3-phosphocholine + (9Z,12Z,15Z)-Octadecatrienoic acid (R07860, EC 3.1.1.32). Catalysed by phospholipase A1: 122294650, 122294652, 122292159, 122292833; phospholipase A1: 122276297, 122315744.

Other genes on the map
  122279489: acyl-coenzyme
  122280422: peroxisomal acyl-coenzyme
  122304061: acyl-coenzyme
  122289715: peroxisomal acyl-coenzyme
  122307661: acyl-coenzyme

Name of this pathway: alpha-Linolenic acid metabolism - Carya illinoinensis (pecan)
KEGG pathway cill00592
Class: Metabolism > Lipid metabolism

Modules complete in this genome
  Jasmonic acid biosynthesis (M00113)
